L-isoleucine biosynthesis in Intrasporangium oryzae NRRL B-24470

Class: Amino-acid biosynthesis. Proteins placed by automatic annotation (unreviewed entries).

Sub-pathway: 2-oxobutanoate from pyruvate
Step 1 of 3: (R)-citramalate synthase (EC 2.3.3.21). Genes: N865_13930 (W9G3Z5)
  pyruvate + acetyl-CoA + H2O = (3R)-citramalate + CoA + H(+) [RHEA:19045]

Sub-pathway: L-isoleucine from 2-oxobutanoate
Step 1 of 4: acetolactate synthase (EC 2.2.1.6). Genes: N865_06410 (W9GAG5), N865_06415 (W9GBM2)
  2 pyruvate + H(+) = (2S)-2-acetolactate + CO2 [RHEA:25249]
Step 2 of 4: ketol-acid reductoisomerase (NADP(+)) (EC 1.1.1.86); ketol-acid reductoisomerase [NAD(P)(+)] (EC 1.1.1.383). Genes: ilvC (N865_06405, W9G7Q3)
  (2R)-2,3-dihydroxy-3-methylbutanoate + NADP(+) = (2S)-2-acetolactate + NADPH + H(+) [RHEA:22068]
  (2R,3R)-2,3-dihydroxy-3-methylpentanoate + NADP(+) = (S)-2-ethyl-2-hydroxy-3-oxobutanoate + NADPH + H(+) [RHEA:13493]
Step 3 of 4: dihydroxy-acid dehydratase (EC 4.2.1.9). Genes: ilvD (N865_06445, W9GBM7)
  (2R)-2,3-dihydroxy-3-methylbutanoate = 3-methyl-2-oxobutanoate + H2O [RHEA:24809]
  (2R,3R)-2,3-dihydroxy-3-methylpentanoate = (S)-3-methyl-2-oxopentanoate + H2O [RHEA:27694]
Step 4 of 4: branched-chain-amino-acid transaminase (EC 2.6.1.42). Genes: N865_13980 (W9G405)
  L-leucine + 2-oxoglutarate = 4-methyl-2-oxopentanoate + L-glutamate [RHEA:18321]
  L-valine + 2-oxoglutarate = 3-methyl-2-oxobutanoate + L-glutamate [RHEA:24813]
  L-isoleucine + 2-oxoglutarate = (S)-3-methyl-2-oxopentanoate + L-glutamate [RHEA:24801]
